MapMan bin: RNA processing > organelle machinery > pre-mRNA splicing > mitochondrial RNA splicing > splicing factor (ABO5)
Species: Brassica rapa
Database: MapMan bin assignment (PLAZA 5.0)
Identifier: 16.11.4.2.3
Parent bin: RNA processing > organelle machinery > pre-mRNA splicing > mitochondrial RNA splicing

Genes assigned to this bin (1):
- BraA05t20827Z
